Galactose metabolism - Campylobacter pinnipediorum
KEGG pathway cpin00052
Organism: Campylobacter pinnipediorum (Prokaryotes > Bacteria > Campylobacterota > Campylobacter)
Derived from the reference map by orthology, which does not show that the pathway is active here.
Class: Metabolism > Carbohydrate metabolism

Reactions
UDP-alpha-D-galactose <=> UDP-glucose. UDP-glucose <=> UDP-alpha-D-galactose (R00291, EC 5.1.3.2). Catalysed by UDP-glucose 4-epimerase: gne (CPIN18020_1054).
D-Glucose 1-phosphate <=> UDP-glucose. UTP + D-Glucose 1-phosphate <=> Diphosphate + UDP-glucose (R00289, EC 2.7.7.9). Catalysed by UTP--glucose-1-phosphate uridylyltransferase: galU (CPIN18020_1273).
D-Glucose 1-phosphate <=> alpha-D-Glucose 6-phosphate (R00959, EC 5.4.2.2). Catalysed by phosphomannomutase / phosphoglucomutase: CPIN18020_0942.
